S-adenosyl-L-methionine biosynthesis in Sporolactobacillus laevolacticus DSM 442

Class: Amino-acid biosynthesis. Proteins placed by automatic annotation (unreviewed entries).

Sub-pathway: S-adenosyl-L-methionine from L-methionine
Step 1 of 1: methionine adenosyltransferase (EC 2.5.1.6). Genes: metK (P343_02310, V6J301)
  L-methionine + ATP + H2O = S-adenosyl-L-methionine + phosphate + diphosphate [RHEA:21080]
